# Photosynthesis > photophosphorylation > photosystem II > LHC-II complex > component LHCb5

Organism: Cucumis sativus L.
Source: MapMan bin assignment (PLAZA 5.0)

Genes assigned to this bin (1):
- CsaV3_5G039350

Identifier: 1.1.1.1.3
Parent bin: Photosynthesis > photophosphorylation > photosystem II > LHC-II complex
